# Neutrophil extracellular trap formation - Trichechus manatus latirostris (Florida manatee)
KEGG pathway tmu04613
Organism: Trichechus manatus latirostris (Florida manatee) (Eukaryotes > Animals > Mammals > other Eutheria)
Genes are placed on KEGG's reference pathway by orthology. The organism may not use every step.
Class: Organismal Systems > Immune system

## Interactions and regulation (reference wiring, genes placed by orthology)
Key: -> activation, -| inhibition, => induced expression, =| repressed expression, --- binding, -+- dissociation, ..> indirect effect, -/- lost interaction, ... state change.
101360005 [FCGR3]/101360268 [FCGR3] -> SYK
SYK -> MAP3K7
MAP3K7 -> MAP2K1/MAP2K2 (phosphorylation)
MAP2K1/MAP2K2 -> MAPK3/MAPK1 (phosphorylation)
MAPK3/MAPK1 -> the complex of CYBB + 101355438 [CYBA] + NCF1 + NCF2 + RAC1/RAC2 + NCF4 (indirect effect)
the complex of CYBB + 101355438 [CYBA] + NCF1 + NCF2 + RAC1/RAC2 + NCF4 -> Hydrogen peroxide/Superoxide
Hydrogen peroxide/Superoxide -> ELANE (indirect effect)
ELANE ... ELANE
RAF1 -> MAP2K1/MAP2K2 (phosphorylation)
TLR7/TLR8 -> the complex of CYBB + 101355438 [CYBA] + NCF1 + NCF2 + RAC1/RAC2 + NCF4 (indirect effect)
12-O-Tetradecanoylphorbol 13-acetate -> PRKCA/PRKCB/PRKCG (indirect effect)
PRKCA/PRKCB/PRKCG -> ATG7
PRKCA/PRKCB/PRKCG -> the complex of CYBB + 101355438 [CYBA] + NCF1 + NCF2 + RAC1/RAC2 + NCF4 (indirect effect)
111820845 [IGH] --- FCGR1A; 101350744 [FCGR2A]
101350744 [FCGR2A] --- SYK
SYK -> PLCB3 group (PLCB3, PLCB2, PLCB1, PLCB4, PLCG1, PLCG2); PIK3CA group (PIK3CA, PIK3CB, PIK3CD, PIK3R2, PIK3R1, PIK3R3)
SYK -> MAPK3/MAPK1 (indirect effect)
PLCB3 group -> Diacylglycerol; D-myo-Inositol 1,4,5-trisphosphate
Diacylglycerol -> PRKCA/PRKCB/PRKCG
PIK3CA group -> Phosphatidylinositol-3,4,5-trisphosphate
Phosphatidylinositol-3,4,5-trisphosphate -> AKT3/AKT2/AKT1; NFKB1/RELA
AKT3/AKT2/AKT1 -> MTOR (indirect effect)
MTOR -> ATG7 (indirect effect)
SRC -> FCGR1A; 101350744 [FCGR2A]; ITGB2/101357920 [ITGAM]; ITGAL/ITGB2; CLEC7A; 101357920 [ITGAM]; CR2; C5AR1
CLEC7A --- SYK
ITGAL/ITGB2 --- SYK
ITGB2/101357920 [ITGAM] --- SYK
C5AR1 --- SYK
C5AR1 -> Calcium cation (indirect effect)
Calcium cation -> PADI4 (indirect effect)
PADI4 ... PADI4
CR2 --- SYK
CR2 -> Calcium cation (indirect effect)
101357920 [ITGAM] --- SYK
101357920 [ITGAM] -> Calcium cation (indirect effect)
VDAC1 group (VDAC1, VDAC2, VDAC3, SLC25A5, SLC25A31, SLC25A6, SLC25A4, PPIF) -> Hydrogen peroxide/Superoxide (indirect effect)
MPO ... MPO
beta-D-Glucan -> ITGB2/101357920 [ITGAM]; ITGAL/ITGB2
beta-D-Glucan -> CLEC7A
Mannan -> ITGB2/101357920 [ITGAM]; ITGAL/ITGB2
Formylmethionyl-leucyl-phenylalanine methyl ester -> FPR1/101345385 [FPRL]
FPR1/101345385 [FPRL] -> PLCB3 group; PIK3CA group (indirect effect)
C3 -> 101357920 [ITGAM]
C3 -> CR2
C5 -> C5AR1
Lipopolysaccharide -> TLR2; TLR4
TLR4 -> MAPK11 group (MAPK11, MAPK12, MAPK14, MAPK13) (indirect effect)
TLR2 -> MAPK3/MAPK1 (indirect effect)
the complex of ITGA2B + ITGB3 --- FGA/FGB/FGG
FGA/FGB/FGG --- ITGB2/101357920 [ITGAM]
HMGB1 -> TLR2; TLR4
VWF --- ITGB2/101357920 [ITGAM]
101352905 [CASP4] -> GSDMD
SELP -> SELPLG
HMGB1 -> AGER
CASP1 -> GSDMD

## Genes
PIK3CA (101346849): phosphatidylinositol 4,5-bisphosphate 3-kinase catalytic subunit alpha isoform isoform X1 [K00922; EC 2.7.1.153]
PIK3CB (101358678): phosphatidylinositol 4,5-bisphosphate 3-kinase catalytic subunit beta isoform isoform X1 [K00922; EC 2.7.1.153]
PIK3CD (101359658): phosphatidylinositol 4,5-bisphosphate 3-kinase catalytic subunit delta isoform isoform X2 [K00922; EC 2.7.1.153]
PLCG1 (101359597): 1-phosphatidylinositol 4,5-bisphosphate phosphodiesterase gamma-1 isoform X2 [K01116; EC 3.1.4.11]
ELANE (101350466): leukocyte elastase [K01327; EC 3.4.21.37]
CASP1 (101359297): caspase-1 [K01370; EC 3.4.22.36]
NFKB1 (101351866): nuclear factor NF-kappa-B p105 subunit isoform X1 [K02580]
PIK3R2 (101343804): phosphatidylinositol 3-kinase regulatory subunit beta [K02649]
PIK3R1 (101347746): phosphatidylinositol 3-kinase regulatory subunit alpha isoform X1 [K02649]
PIK3R3 (101351035): phosphatidylinositol 3-kinase regulatory subunit gamma [K02649]
PRKCA (101348250): protein kinase C alpha type isoform X2 [K02677; EC 2.7.11.13]
VWF (101349323): von Willebrand factor [K03900]
FGA (101355966): fibrinogen alpha chain [K03903]
FGB (101342093): fibrinogen beta chain [K03904]
FGG (101341660): fibrinogen gamma chain [K03905]
C3 (101350977): complement C3 [K03990]
C5 (101350370): complement component 5 [K03994]
C5AR1 (101348527): C5a anaphylatoxin chemotactic receptor 1 [K04010]
CR2 (101358574): complement receptor type 2 [K04011]
FPR1 (101345132): fMet-Leu-Phe receptor [K04172]
101345385: LOW QUALITY PROTEIN: N-formyl peptide receptor 2 [K04173]
RAF1 (101357840): RAF proto-oncogene serine/threonine-protein kinase [K04366; EC 2.7.11.1]
MAP2K1 (101343332): mitogen-activated protein kinase kinase 1 [K04368; EC 2.7.12.2]
MAP2K2 (101341078): mitogen-activated protein kinase kinase 2 [K04369; EC 2.7.12.2]
MAPK3 (101340589): mitogen-activated protein kinase 1/3 [K04371; EC 2.7.11.24]
MAPK1 (101358526): mitogen-activated protein kinase 1/3 [K04371; EC 2.7.11.24]
RAC1 (101356054): ras-related C3 botulinum toxin substrate 1 [K04392]
101352905: caspase-4 [K04394; EC 3.4.22.57, 3.4.22.64]
MAP3K7 (101346094): mitogen-activated protein kinase kinase kinase 7 [K04427; EC 2.7.11.25]
MAPK11 (101347350): p38 MAP kinase [K04441; EC 2.7.11.24]
MAPK12 (101352466): p38 MAP kinase [K04441; EC 2.7.11.24]
MAPK14 (101361614): p38 MAP kinase [K04441; EC 2.7.11.24]
MAPK13 (101361872): p38 MAP kinase [K04441; EC 2.7.11.24]
AKT3 (101350197): RAC serine/threonine-protein kinase [K04456; EC 2.7.11.1]
AKT2 (101356099): RAC serine/threonine-protein kinase [K04456; EC 2.7.11.1]
AKT1 (101360493): RAC serine/threonine-protein kinase [K04456; EC 2.7.11.1]
RELA (101361706): transcription factor p65 [K04735]
CLCN4 (101351531): H(+)/Cl(-) exchange transporter 4 isoform X1 [K05012]
CLCN3 (101356767): H(+)/Cl(-) exchange transporter 3 isoform X1 [K05012]
CLCN5 (101360759): H(+)/Cl(-) exchange transporter 5 [K05012]
TLR7 (101348713): toll-like receptor 7 isoform X2 [K05404]
ACTG1 (101344372): actin, cytoplasmic 2 [K05692]
ACTB (101358156): actin, cytoplasmic 1 [K05692]
SRC (101342555): proto-oncogene tyrosine-protein kinase Src [K05704; EC 2.7.10.2]
ITGAL (101355641): integrin alpha-L [K05718]
SYK (101351806): tyrosine-protein kinase SYK isoform X2 [K05855; EC 2.7.10.2]
PLCB3 (101344242): 1-phosphatidylinositol 4,5-bisphosphate phosphodiesterase beta-3 [K05858; EC 3.1.4.11]
PLCB2 (101349967): 1-phosphatidylinositol 4,5-bisphosphate phosphodiesterase beta-2 isoform X1 [K05858; EC 3.1.4.11]
PLCB1 (101352296): 1-phosphatidylinositol 4,5-bisphosphate phosphodiesterase beta-1 isoform X1 [K05858; EC 3.1.4.11]
PLCB4 (101361375): 1-phosphatidylinositol 4,5-bisphosphate phosphodiesterase beta-4 [K05858; EC 3.1.4.11]
PLCG2 (101346393): 1-phosphatidylinositol 4,5-bisphosphate phosphodiesterase gamma-2 isoform X1 [K05859; EC 3.1.4.11]
VDAC1 (101351096): voltage-dependent anion-selective channel protein 1 [K05862]
SLC25A5 (101341492): ADP/ATP translocase 2 [K05863]
SLC25A31 (101350620): ADP/ATP translocase 4 [K05863]
SLC25A6 (101351885): ADP/ATP translocase 3 [K05863]
SLC25A4 (101354695): ADP/ATP translocase 1 [K05863]
HDAC2 (101342476): histone deacetylase 2 isoform X1 [K06067; EC 3.5.1.98]
HDAC1 (101357779): histone deacetylase 1 [K06067; EC 3.5.1.98]
GP1BA (101345197): platelet glycoprotein Ib alpha chain [K06261]
101357920: integrin alpha-M isoform X2 [K06461]
101360005: low affinity immunoglobulin gamma Fc region receptor III-B-like [K06463]
101360268: low affinity immunoglobulin gamma Fc region receptor III-B-like [K06463]
ITGB2 (101349050): integrin beta-2 [K06464]
101350744: low affinity immunoglobulin gamma Fc region receptor III-like isoform X1 [K06472]
ITGA2B (101348507): integrin alpha-IIb [K06476]
ITGB3 (101359355): integrin beta-3 [K06493]
SELP (101347280): P-selectin isoform X1 [K06496]
FCGR1A (101342556): LOW QUALITY PROTEIN: high affinity immunoglobulin gamma Fc receptor I [K06498]
SELPLG (101361015): P-selectin glycoprotein ligand 1 isoform X3 [K06544]
111820845: LOW QUALITY PROTEIN: uncharacterized protein LOC111820845 [K06856]
MTOR (101343808): serine/threonine-protein kinase mTOR [K07203; EC 2.7.11.1]
RAC2 (101355428): Ras-related C3 botulinum toxin substrate 2 [K07860]
101355438: cytochrome b-245 light chain isoform X1 [K08009]
NCF2 (101356954): neutrophil cytosol factor 2 [K08010]
NCF1 (101343104): neutrophil cytosol factor 1 isoform X1 [K08011]
NCF4 (101342831): neutrophil cytosol factor 4 [K08012]
ATG7 (105756546): ubiquitin-like modifier-activating enzyme ATG7 isoform X1 [K08337]
PPIF (101361632): peptidyl-prolyl cis-trans isomerase F, mitochondrial [K09565; EC 5.2.1.8]
AQP9 (101349361): aquaporin-9 [K09877]
CLEC7A (101350094): C-type lectin domain family 7 member A isoform X1 [K10074]
TLR2 (101342847): toll-like receptor 2 [K10159]
TLR4 (101353470): toll-like receptor 4 [K10160]
TLR8 (101348463): toll-like receptor 8 [K10170]
MPO (101340378): myeloperoxidase [K10789; EC 1.11.2.2]
HMGB1 (101355630): high mobility group protein B1 [K10802]
101340334: histone H2A type 1-H [K11251]
101340592: histone H2A type 1 [K11251]
101340859: histone H2A type 1-D [K11251]
101341184: histone H2A.J [K11251]
101343723: histone H2A type 3-like [K11251]
101344492: histone H2A type 3 [K11251]
101344812: histone H2AX [K11251]
101346422: core histone macro-H2A.1 isoform X1 [K11251]
101348798: histone H2A.V [K11251]
101348834: LOW QUALITY PROTEIN: histone H2A type 1-H [K11251]
101349604: histone H2A type 1 isoform X1 [K11251]
101349824: histone H2A type 1-D [K11251]
101350083: histone H2A type 1-D [K11251]
101352393: histone H2A type 1-B/E [K11251]
101352653: histone H2A type 1-B/E-like [K11251]
101353686: histone H2A-Bbd type 1-like [K11251]
101353937: histone H2A type 1-C [K11251]
101354080: histone H2A-Bbd type 1-like [K11251]
101355468: histone H2A type 1 [K11251]
101357180: histone H2A type 2-B [K11251]
101357246: core histone macro-H2A.2 [K11251]
101357385: histone H2A.Z [K11251]
101357936: histone H2A type 2-C-like [K11251]
101358207: histone H2A-beta, sperm-like [K11251]
101361070: histone H2A-Bbd type 2/3-like [K11251]
101361644: histone H2A type 1 [K11251]
101361903: histone H2A type 1-D [K11251]
105756982: histone H2A-Bbd type 2/3 [K11251]
101340322: histone H2B type 1-A-like [K11252]
101341109: histone H2B type 1-H [K11252]
101341608: histone H2B type 1-F/J/L [K11252]
101341643: histone H2B subacrosomal variant-like [K11252]
101342368: histone H2B type 1-N-like [K11252]
101342628: histone H2B type 1-J-like [K11252]
101343981: histone H2B type 3-B-like [K11252]
101344247: histone H2B type 3-B [K11252]
101349091: histone H2B type 1-K [K11252]
101349865: histone H2B type 1-J [K11252]
101352913: histone H2B type 1 [K11252]
101353177: histone H2B type 1-M [K11252]
101353427: histone H2B type 1 [K11252]
101353680: histone H2B type 1-H [K11252]
101353949: histone H2B type 1-N [K11252]
101354453: histone H2B type 1 [K11252]
101354703: histone H2B type 1-B [K11252]
101355214: histone H2B type 1 [K11252]
101355724: histone H2B type 1-like [K11252]
101357429: histone H2B type 2-E [K11252]
101358454: histone H2B type 2-F [K11252]
101361893: histone H2B type 1-A [K11252]
111822869: histone H2B type 1-A-like [K11252]
101341098: histone H3.1-like [K11253]
101343646: LOW QUALITY PROTEIN: uncharacterized protein LOC101343646 [K11253]
H3-4 (101344738): histone H3.1 [K11253]
101345123: histone H3.3-like [K11253]
101348538: histone H3.1 [K11253]
101348789: uncharacterized protein LOC101348789 [K11253]
101349047: histone H3.1 [K11253]
101350587: histone H3.1-like [K11253]
101353922: histone H3.3-like [K11253]
101354212: histone H3.1 [K11253]
101357033: histone H3.3 [K11253]
101357682: histone H3 [K11253]
101358200: histone H3-like [K11253]
101359098: histone H3.3 [K11253]
101360146: histone H3.3-like [K11253]
105756681: histone H3.1 [K11253]
111821397: histone H3.3-like [K11253]
101355988: histone H4 [K11254]
101358177: histone H4 [K11254]
111819284: histone H4 [K11254]
111821913: histone H4 [K11254]
111821914: histone H4 [K11254]
111822625: LOW QUALITY PROTEIN: histone H4 [K11254]
HAT1 (101343768): histone acetyltransferase type B catalytic subunit [K11303; EC 2.3.1.48]
HDAC3 (101356648): histone deacetylase 3 isoform X1 [K11404; EC 3.5.1.98]
HDAC8 (101343522): histone deacetylase 8 isoform X1 [K11405; EC 3.5.1.98]
HDAC4 (101346948): histone deacetylase 4 [K11406; EC 3.5.1.98]
HDAC5 (101352004): histone deacetylase 5 isoform X1 [K11406; EC 3.5.1.98]
HDAC6 (101347918): histone deacetylase 6 [K11407; EC 3.5.1.98]
HDAC7 (101344245): histone deacetylase 7 isoform X2 [K11408; EC 3.5.1.98]
HDAC9 (101352452): histone deacetylase 9 isoform X1 [K11409; EC 3.5.1.98]
HDAC11 (101342448): histone deacetylase 11 isoform X1 [K11418; EC 3.5.1.98]
101341367: cathelicidin antimicrobial peptide isoform X1 [K13916]
111819544: cathelicidin-related peptide Pt_CRAMP2-like [K13916]
VDAC2 (101346677): voltage-dependent anion-selective channel protein 2 [K15040]
VDAC3 (101351954): voltage-dependent anion-selective channel protein 3 isoform X1 [K15041]
HDAC10 (101347092): histone deacetylase 10 [K18671; EC 3.5.1.98]
PRKCB (101356454): classical protein kinase C beta type [K19662; EC 2.7.11.13]
PRKCG (101351254): classical protein kinase C gamma type [K19663; EC 2.7.11.13]
AGER (101354153): advanced glycosylation end product-specific receptor isoform X1 [K19722]
GSDMD (101346782): gasdermin-D [K20917]
CYBB (101344219): cytochrome b-245 heavy chain isoform X1 [K21421; EC 1.-.-.-]
AZU1 (101350978): azurocidin [K24665]
PADI4 (101352534): protein-arginine deiminase 4 [K24669; EC 3.5.3.15]
